Glycosphingolipid biosynthesis - ganglio series - Chroicocephalus ridibundus (black-headed gull)
KEGG pathway crid00604
Organism: Chroicocephalus ridibundus (black-headed gull) (Eukaryotes > Animals > Birds > other Neoaves)
The steps and any description are KEGG's general ones. This genome's genes are matched to them by orthology.
Only part of this genome's gene assignments is listed here.
Class: Metabolism > Glycan biosynthesis and metabolism

## Glycosphingolipid biosynthesis, ganglio series, LacCer => GT3 (module M00069, complete in this genome)
(1) Lactosylceramide => GM3. CMP-N-acetylneuraminate + Lactosylceramide <=> CMP + GM3 (R05937, EC 2.4.3.9). Catalysed by lactosylceramide alpha-2,3-sialyltransferase (sialyltransferase 9): ST3GAL5 (134516243).
(2) GM3 => GD3. CMP-N-acetylneuraminate + GM3 <=> CMP + GD3 (R05940, EC 2.4.3.8). Catalysed by alpha-N-acetylneuraminate alpha-2,8-sialyltransferase (sialyltransferase 8A): ST8SIA1 (134526171).
(3) GD3 => GT3. CMP-N-acetylneuraminate + GD3 <=> CMP + GT3 (R05947, EC 2.4.3.8). Catalysed by alpha-N-acetyl-neuraminate alpha-2,8-sialyltransferase (sialyltransferase 8E): ST8SIA5 (134508184); alpha-N-acetylneuraminate alpha-2,8-sialyltransferase (sialyltransferase 8A): ST8SIA1.

## Further reactions
- Lactosylceramide => GA2. UDP-N-acetyl-D-galactosamine + Lactosylceramide <=> UDP + GA2 (R05938, EC 2.4.1.92). Catalysed by (N-Acetylneuraminyl)-galactosylglucosylceramide N-acetylgalactosaminyltransferase: 134509641.
- Asialo-GM1 => GM1b. CMP-N-acetylneuraminate + Asialo-GM1 <=> CMP + GM1b (R05957, EC 2.4.3.2). Catalysed by beta-galactoside alpha-2,3-sialyltransferase (sialyltransferase 4A): ST3GAL1 (134512267); beta-galactoside alpha-2,3-sialyltransferase (sialyltransferase 4B): ST3GAL2 (134515320).
- GM1b => GD1c. CMP-N-acetylneuraminate + GM1b <=> CMP + GD1c (R05958). Catalysed by alpha-N-acetyl-neuraminate alpha-2,8-sialyltransferase (sialyltransferase 8E): ST8SIA5.
- GM1b => GD1a. CMP-N-acetylneuraminate + GM1b <=> CMP + GD1a (R05959, EC 2.4.3.7). Catalysed by N-acetylgalactosaminide alpha-2,6-sialyltransferase (sialyltransferase 7C): ST6GALNAC3 (134519848); N-acetylgalactosaminide alpha-2,6-sialyltransferase (sialyltransferase 7D): ST6GALNAC4 (134523894); N-acetylgalactosaminide alpha-2,6-sialyltransferase (sialyltransferase 7E): ST6GALNAC5 (134519696); N-acetylgalactosaminide alpha-2,6-sialyltransferase (sialyltransferase 7F): ST6GALNAC6 (134523859).
- GM3 => GM2. UDP-N-acetyl-D-galactosamine + GM3 <=> UDP + GM2 (R05939, EC 2.4.1.92). Catalysed by (N-Acetylneuraminyl)-galactosylglucosylceramide N-acetylgalactosaminyltransferase: 134509641.
- GM1 => GD1a. CMP-N-acetylneuraminate + GM1 <=> CMP + GD1a (R05942, EC 2.4.3.2). Catalysed by beta-galactoside alpha-2,3-sialyltransferase (sialyltransferase 4A): ST3GAL1; beta-galactoside alpha-2,3-sialyltransferase (sialyltransferase 4B): ST3GAL2.
- GD1a => GT1a. CMP-N-acetylneuraminate + GD1a <=> CMP + GT1a (R05943, EC 2.4.3.-). Catalysed by alpha-N-acetyl-neuraminate alpha-2,8-sialyltransferase (sialyltransferase 8E): ST8SIA5.
- GD1a => GT1aalpha. CMP-N-acetylneuraminate + GD1a <=> CMP + GT1aalpha (R05945). Catalysed by N-acetylgalactosaminide alpha-2,6-sialyltransferase (sialyltransferase 7F): ST6GALNAC6.
- GM1 => GM2. GM1 + H2O <=> GM2 + D-Galactose (R06010, EC 3.2.1.23). Catalysed by beta-galactosidase: GLB1 (134511464).
- GM2 => GM3. GM2 + H2O <=> GM3 + N-Acetyl-D-galactosamine (R06004, EC 3.2.1.52). Catalysed by hexosaminidase: HEXB (134508690), HEXA (134520857).
- GD3 => GD2. UDP-N-acetyl-D-galactosamine + GD3 <=> UDP + GD2 (R05946, EC 2.4.1.92). Catalysed by (N-Acetylneuraminyl)-galactosylglucosylceramide N-acetylgalactosaminyltransferase: 134509641.
- GD1b => GT1b. CMP-N-acetylneuraminate + GD1b <=> CMP + GT1b (R05949, EC 2.4.3.2). Catalysed by beta-galactoside alpha-2,3-sialyltransferase (sialyltransferase 4A): ST3GAL1; beta-galactoside alpha-2,3-sialyltransferase (sialyltransferase 4B): ST3GAL2.
- GT1b => GQ1b. CMP-N-acetylneuraminate + GT1b <=> CMP + GQ1b (R05950, EC 2.4.99.-). Catalysed by alpha-N-acetyl-neuraminate alpha-2,8-sialyltransferase (sialyltransferase 8E): ST8SIA5.
- GT1b => GQ1balpha. CMP-N-acetylneuraminate + GT1b <=> CMP + GQ1balpha (R05951). Catalysed by N-acetylgalactosaminide alpha-2,6-sialyltransferase (sialyltransferase 7F): ST6GALNAC6.
- GT3 => GT2. UDP-N-acetyl-D-galactosamine + GT3 <=> UDP + GT2 (R05952, EC 2.4.1.92). Catalysed by (N-Acetylneuraminyl)-galactosylglucosylceramide N-acetylgalactosaminyltransferase: 134509641.

## Other genes on the map
- SLC33A1 (134517299): MFS transporter, PAT family, solute carrier family 33 (acetyl-CoA transportor), member 1 [K03372; EC 2.3.1.-]

## Modules complete in this genome
- Glycosphingolipid biosynthesis, ganglio series, LacCer => GT3 (M00069)
